Xylan Metabolism in Pedobacter steynii DX4
Subsystem of EMBL GEMs Pedobacter steynii DX4, a genome-scale metabolic model of Pedobacter steynii DX4. It holds 4 reactions and 2 genes.
The model file names no subsystems; reactions are grouped by the subsystem or pathway that their identifiers have in BiGG, VMH, KEGG or MetaCyc, so a group may be only a fragment of its pathway.

1. Alpha-glucuronidase, de-branching xylan
   H2O + Xylan (4 backbone units, 1 glcur side chain) <=> D-Glucuronate + Xylotetraose  (cytosol)

2. Exo-xylosidase
   3 H2O + Xylotetraose <=> 4 D-Xylose  (cytosol)
   Genes: WP_069378890.1 or WP_069379027.1

3. Exo-xylosidase
   2 H2O + Xylotriose <=> 3 D-Xylose  (cytosol)
   Genes: WP_069378890.1 or WP_069379027.1

4. Exo-xylosidase
   H2O + Xylobiose <=> 2 D-Xylose  (cytosol)
   Genes: WP_069378890.1 or WP_069379027.1